Glycerophospholipid metabolism - Streptomyces albidoflavus
KEGG pathway salb00564
Organism: Streptomyces albidoflavus (Prokaryotes > Bacteria > Actinomycetota > Streptomyces)
The steps and any description are KEGG's general ones. This genome's genes are matched to them by orthology.
Class: Metabolism > Lipid metabolism

Phosphatidylethanolamine (PE) biosynthesis, PA => PS => PE (module M00093, complete in this genome)
1) Phosphatidate => CDP-diacylglycerol. CTP + Phosphatidate <=> Diphosphate + CDP-diacylglycerol (R01799, EC 2.7.7.41). Catalysed by phosphatidate cytidylyltransferase: XNR_1308, XNR_1196.
2) CDP-diacylglycerol => Phosphatidylserine. CDP-diacylglycerol + L-Serine <=> CMP + Phosphatidylserine (R01800, EC 2.7.8.8). Catalysed by CDP-diacylglycerol---serine O-phosphatidyltransferase: XNR_0462, XNR_3542.
3) Phosphatidylserine => Phosphatidylethanolamine. Phosphatidylserine <=> Phosphatidylethanolamine + CO2 (R02055, EC 4.1.1.65). Catalysed by phosphatidylserine decarboxylase: XNR_0461.

Further reactions
  1,2-Diacyl-sn-glycerol => Phosphatidate. ATP + 1,2-Diacyl-sn-glycerol <=> ADP + Phosphatidate (R02240, EC 2.7.1.107). Catalysed by diacylglycerol kinase (ATP): XNR_5196.
  sn-Glycero-3-phosphocholine => sn-Glycerol 3-phosphate + Choline. sn-Glycero-3-phosphocholine + H2O <=> Choline + sn-Glycerol 3-phosphate (R01030, EC 3.1.4.46). Catalysed by glycerophosphoryl diester phosphodiesterase: XNR_1182, XNR_0094, XNR_2908, XNR_4903, XNR_5282, XNR_5425.
  sn-Glycerol 3-phosphate <=> Glycerone phosphate. sn-Glycerol 3-phosphate + NAD+ <=> Glycerone phosphate + NADH + H+ (R00842, EC 1.1.1.94). Catalysed by glycerol-3-phosphate dehydrogenase (NAD(P)+): XNR_1248.
  1-Acyl-sn-glycerol 3-phosphate => Phosphatidate. Phosphatidate + CoA <=> 1-Acyl-sn-glycerol 3-phosphate + Acyl-CoA (R02241, EC 2.3.1.51). Catalysed by 1-acyl-sn-glycerol-3-phosphate acyltransferase: XNR_1309, XNR_4758, XNR_5063, XNR_5281, XNR_5575.
  Glycerone phosphate => sn-Glycerol 1-phosphate. sn-Glycerol 1-phosphate + NAD+ <=> Glycerone phosphate + NADH + H+ (R05679, EC 1.1.1.261). Catalysed by glycerol-1-phosphate dehydrogenase [NAD(P)+]: XNR_0277.
  Glycerone phosphate => sn-Glycerol 1-phosphate. sn-Glycerol 1-phosphate + NADP+ <=> Glycerone phosphate + NADPH + H+ (R05680, EC 1.1.1.261). Catalysed by glycerol-1-phosphate dehydrogenase [NAD(P)+]: XNR_0277.
  sn-Glycerol 3-phosphate <=> Glycerone phosphate. sn-Glycerol 3-phosphate + NADP+ <=> Glycerone phosphate + NADPH + H+ (R00844, EC 1.1.1.94). Catalysed by glycerol-3-phosphate dehydrogenase (NAD(P)+): XNR_1248.
  sn-Glycerol 3-phosphate <=> Glycerone phosphate. sn-Glycerol 3-phosphate + FAD <=> Glycerone phosphate + FADH2 (R00848, EC 1.1.5.3). Catalysed by glycerol-3-phosphate dehydrogenase: XNR_3809, XNR_5833, XNR_5167.
  sn-Glycero-3-phosphoethanolamine => Ethanolamine + sn-Glycerol 3-phosphate. sn-Glycero-3-phosphoethanolamine + H2O <=> Ethanolamine + sn-Glycerol 3-phosphate (R01470, EC 3.1.4.46). Catalysed by glycerophosphoryl diester phosphodiesterase: XNR_1182, XNR_0094, XNR_2908, XNR_4903, XNR_5282, XNR_5425.
  CDP-diacylglycerol => Phosphatidylglycerophosphate. CDP-diacylglycerol + sn-Glycerol 3-phosphate <=> CMP + Phosphatidylglycerophosphate (R01801, EC 2.7.8.5). Catalysed by CDP-diacylglycerol---glycerol-3-phosphate 3-phosphatidyltransferase: XNR_1110, XNR_1307, XNR_5326.
  CDP-diacylglycerol + Phosphatidylglycerol => Cardiolipin. Phosphatidylglycerol + CDP-diacylglycerol <=> Cardiolipin + CMP (R02030, EC 2.7.8.41). Catalysed by cardiolipin synthase (CMP-forming): XNR_5455.
  Phosphatidylglycerol => Cardiolipin. 2 Phosphatidylglycerol <=> Cardiolipin + Glycerol (R07390, EC 2.7.8.-). Catalysed by cardiolipin synthase A/B: XNR_4675.

Modules complete in this genome
  Phosphatidylethanolamine (PE) biosynthesis, PA => PS => PE (M00093)
